A KEGG organism pathway
Organism: Shewanella cyperi (Prokaryotes > Bacteria > other Gammaproteobacteria > Shewanella)
Projected from a reference pathway through KEGG orthologs, so not all of it need apply to this organism.
Only part of this genome's gene assignments is listed here.

[Genes]
  flgA (JYB88_11995): flagellar basal body P-ring formation protein FlgA [K02386]
  flgB (JYB88_11980): flagellar basal-body rod protein FlgB [K02387]
  flgC (JYB88_11975): flagellar basal-body rod protein FlgC [K02388]
  flgD (JYB88_11970): flagellar basal-body rod modification protein FlgD [K02389]
  flgE (JYB88_11965): flagellar hook protein FlgE [K02390]
  flgF (JYB88_11960): flagellar basal-body rod protein FlgF [K02391]
  flgG (JYB88_11955): flagellar basal-body rod protein FlgG [K02392]
  flgH (JYB88_11950): flagellar L-ring protein FlgH [K02393]
  flgJ (JYB88_11940): peptidoglycan hydrolase FlgJ [K02395]
  flgK (JYB88_11935): flagellar hook-associated protein 1 [K02396]
  flgL (JYB88_11930): flagellar hook-associated protein 3 FlgL [K02397]
  flgM (JYB88_12000): negative regulator of flagellin synthesis FlgM [K02398]
  JYB88_12005: flagellar protein FlgN [K02399]
  flhA (JYB88_11805): flagellar biosynthesis protein FlhA [K02400]
  flhB (JYB88_11810): flagellar biosynthesis protein FlhB [K02401]
  JYB88_11925: flagellin FliC [K02406]
  fliD (JYB88_11910): flagellar hook-associated protein 2 [K02407]
  fliE (JYB88_11880): flagellar hook-basal body complex protein FliE [K02408]
  fliF (JYB88_11875): flagellar M-ring protein FliF [K02409]
  fliG (JYB88_11870): flagellar motor switch protein FliG [K02410]
  fliH (JYB88_11865): flagellar assembly protein FliH [K02411]
  fliI (JYB88_11860): flagellum-specific ATP synthase [K02412; EC 7.4.2.8]
  fliJ (JYB88_11855): flagellar protein FliJ [K02413]
  fliL (JYB88_11845): flagellar protein FliL [K02415]
  fliL (JYB88_18110): flagellar protein FliL [K02415]
  fliM (JYB88_11840): flagellar motor switch protein FliM [K02416]
  fliN (JYB88_11835): flagellar motor switch protein FliN [K02417]
  fliO (JYB88_11830): flagellar protein FliO/FliZ [K02418]
  fliP (JYB88_11825): flagellar biosynthesis protein FliP [K02419]
  fliQ (JYB88_11820): flagellar biosynthesis protein FliQ [K02420]
  fliR (JYB88_11815): flagellar biosynthesis protein FliR [K02421]
  fliS (JYB88_11900): flagellar secretion chaperone FliS [K02422]
  pomA (JYB88_04975): flagellar motor protein PomA [K02556]
  JYB88_04980: flagellar motor protein MotB [K02557]
  rpoD (JYB88_03720): RNA polymerase primary sigma factor [K03086]
  JYB88_15180: sel1 repeat family protein [K21217]
  JYB88_07290: OmpA family protein [K21218]

The pathway described above: Flagellar assembly - Shewanella cyperi
KEGG pathway scyp02040
Class: Cellular Processes > Cell motility
